Osmoregulated periplasmic glucan (OPG) biosynthesis in Acidithiobacillus ferrooxidans

Class: Glycan metabolism. Proteins placed by automatic annotation (unreviewed entries).

Other members. Genes: A4H96_14725 (A0A179B7G8), A4H96_12410 (A0A179B7N9), DN052_02200 (A0A2W1KJE1)
